Alginate biosynthesis in Amycolatopsis albispora

Class: Glycan biosynthesis. Proteins placed by automatic annotation (unreviewed entries).

Other members. Genes: A4R43_26660 (A0A344LC56)
